One subsystem of EMBL GEMs Streptomyces indicus CGMCC 4 5727, a genome-scale metabolic model of Streptomyces indicus CGMCC 4 5727: 5 reactions and 3 genes.
The model file names no subsystems; reactions are grouped by the subsystem or pathway that their identifiers have in BiGG, VMH, KEGG or MetaCyc, so a group may be only a fragment of its pathway.

1. Glucan hydrolysis by beta-1,4- and beta-1,3 glucosidase
   3 H2O + Beta-1,3/1,4-glucan (Barley, n=4, Glc beta1->3,4 Glc) -> 4 D-Glucose  (cytosol)
   Genes: WP_093606708.1 or WP_093607415.1

2. Glucan hydrolysis by beta-1,4- and beta-1,3 glucosidase
   5 H2O + Beta-1,3/1,4-glucan (Barley, n=6, Glc beta1->3,4 Glc) -> 6 D-Glucose  (cytosol)
   Genes: WP_093606708.1 or WP_093607415.1

3. Glucan hydrolysis by beta-1,4- and beta-1,3 glucosidase
   249 H2O + Beta-1,3/1,4-glucan (Barley, n=1500, Glc beta1->3,4 Glc) -> 250 Beta-1,3/1,4-glucan (Barley, n=6, Glc beta1->3,4 Glc)  (extracellular space)
   Genes: WP_093607416.1

4. Glucan hydrolysis by beta-1,4- and beta-1,3 glucosidase
   309 H2O + Beta-1,3/1,4-glucan (Barley, n=1500, Glc beta1->3,4 Glc) -> 180 Beta-1,3/1,4-glucan (Barley, n=4, Glc beta1->3,4 Glc) + 130 Beta-1,3/1,4-glucan (Barley, n=6, Glc beta1->3,4 Glc)  (extracellular space)
   Genes: WP_093607416.1

5. Glucan hydrolysis by beta-1,4- and beta-1,3 glucosidase
   374 H2O + Beta-1,3/1,4-glucan (Barley, n=1500, Glc beta1->3,4 Glc) -> 375 Beta-1,3/1,4-glucan (Barley, n=4, Glc beta1->3,4 Glc)  (extracellular space)
   Genes: WP_093607416.1

Genes: WP_093606708.1, WP_093607415.1, WP_093607416.1

Subsystem: Glucan Metabolism